A KEGG organism pathway
Organism: Cryptobacterium curtum (Prokaryotes > Bacteria > Actinomycetota > Cryptobacterium)
Projected from a reference pathway through KEGG orthologs, so not all of it need apply to this organism.

[Reactions]
  Ammonia => L-Glutamine. ATP + L-Glutamate + Ammonia <=> ADP + Orthophosphate + L-Glutamine (R00253, EC 6.3.1.2). Catalysed by glutamine synthetase: Ccur_01740, Ccur_08250.
  Carbamoyl phosphate => L-Citrulline. Carbamoyl phosphate + L-Ornithine <=> Orthophosphate + L-Citrulline (R01398, EC 2.1.3.3). Catalysed by ornithine carbamoyltransferase: Ccur_06550.
  Ammonia <=> Carbamoyl phosphate. ATP + Ammonia + HCO3- <=> ADP + Carbamoyl phosphate + H2O (R00150, EC 2.7.2.2). Catalysed by carbamate kinase: Ccur_06560.
  L-Glutamate <=> Ammonia. L-Glutamate + NADP+ + H2O <=> 2-Oxoglutarate + Ammonia + NADPH + H+ (R00248, EC 1.4.1.4). Catalysed by glutamate dehydrogenase (NADP+): Ccur_07080.
  L-Arginine <=> L-Citrulline. L-Arginine + H2O <=> L-Citrulline + Ammonia (R00552, EC 3.5.3.6). Catalysed by arginine deiminase: Ccur_01620, Ccur_06540.
  2-Oxoglutarate => L-Glutamate. L-Aspartate + 2-Oxoglutarate <=> Oxaloacetate + L-Glutamate (R00355, EC 2.6.1.1). Catalysed by aspartate aminotransferase: Ccur_02010.

The pathway described above: Arginine biosynthesis - Cryptobacterium curtum
KEGG pathway ccu00220
Class: Metabolism > Amino acid metabolism
